Organism: Stenomitos frigidus ULC18. Proteins placed by automatic annotation (unreviewed entries).

Member: beta-ketoacyl-[acyl-carrier-protein] synthase III (EC 2.3.1.180); branched-chain beta-ketoacyl-[acyl-carrier-protein] synthase (EC 2.3.1.300). Genes: fabH (C7B82_05270, A0A2T1EIT7)
  malonyl-[ACP] + acetyl-CoA + H(+) = 3-oxobutanoyl-[ACP] + CO2 + CoA [RHEA:12080]
  2-methylpropanoyl-CoA + malonyl-[ACP] + H(+) = 4-methyl-3-oxopentanoyl-[ACP] + CO2 + CoA [RHEA:42268]
  3-methylbutanoyl-CoA + malonyl-[ACP] + H(+) = 5-methyl-3-oxohexanoyl-[ACP] + CO2 + CoA [RHEA:42272]
  (2S)-2-methylbutanoyl-CoA + malonyl-[ACP] + H(+) = (4S)-4-methyl-3-oxohexanoyl-[ACP] + CO2 + CoA [RHEA:42276]
Member: 3-oxoacyl-[acyl-carrier-protein] reductase (EC 1.1.1.100). Genes: fabG (C7B82_13100, A0A2T1E754)
  a (3R)-hydroxyacyl-[ACP] + NADP(+) = a 3-oxoacyl-[ACP] + NADPH + H(+) [RHEA:17397]
Member: beta-ketoacyl-[acyl-carrier-protein] synthase I (EC 2.3.1.41); beta-ketoacyl-[acyl-carrier-protein] synthase II (EC 2.3.1.179). Genes: fabF (C7B82_05000, A0A2T1EJD2)
  a fatty acyl-[ACP] + malonyl-[ACP] + H(+) = a 3-oxoacyl-[ACP] + holo-[ACP] + CO2 [RHEA:22836]
  (9Z)-hexadecenoyl-[ACP] + malonyl-[ACP] + H(+) = 3-oxo-(11Z)-octadecenoyl-[ACP] + holo-[ACP] + CO2 [RHEA:55040]
Other members. Genes: acpP (C7B82_04995, A0A2T1EJ49), C7B82_00725 (A0A2T1ES81)

Pathway: fatty acid biosynthesis (lipid metabolism) in Stenomitos frigidus ULC18.
